L-alanine degradation via dehydrogenase pathway in Actinocatenispora thailandica

Class: Amino-acid degradation. Proteins placed by automatic annotation (unreviewed entries).

Sub-pathway: NH(3) and pyruvate from L-alanine
Step 1 of 1: alanine dehydrogenase (EC 1.4.1.1). Genes: Athai_66400 (A0A7R7DXC8)
  L-alanine + NAD(+) + H2O = pyruvate + NH4(+) + NADH + H(+) [RHEA:18405]
